# Degradation of flavonoids - Fictibacillus enclensis
KEGG pathway fec00946
Organism: Fictibacillus enclensis (Prokaryotes > Bacteria > Bacilli > Fictibacillus)
Derived from the reference map by orthology, which does not show that the pathway is active here.
Only part of this genome's gene assignments is listed here.
Class: Metabolism > Biosynthesis of other secondary metabolites

Reactions
Daidzin => Daidzein. Daidzin + H2O <=> Daidzein + beta-D-Glucose (R13051, EC 3.2.1.21). Catalysed by beta-glucosidase: QNH15_08350.
Genistin => Genistein. Genistin + H2O <=> Genistein + beta-D-Glucose (R13052, EC 3.2.1.21). Catalysed by beta-glucosidase: QNH15_08350.
Isoquercitrin => Quercetin. Isoquercitrin + H2O <=> Quercetin + beta-D-Glucose (R13065, EC 3.2.1.21). Catalysed by beta-glucosidase: QNH15_08350.
Naringenin 7-O-beta-D-glucoside => Naringenin. Naringenin 7-O-beta-D-glucoside + H2O <=> Naringenin + beta-D-Glucose (R13081, EC 3.2.1.21). Catalysed by beta-glucosidase: QNH15_08350.
